TRNA-queuosine biosynthesis in Ulvibacterium marinum

Class: tRNA modification. Proteins placed by automatic annotation (unreviewed entries).

Member: tRNA-guanosine(34) preQ1 transglycosylase (EC 2.4.2.29). Genes: tgt (D7Z94_18935, A0A3B0C468)
  7-aminomethyl-7-carbaguanine + guanosine(34) in tRNA = 7-aminomethyl-7-carbaguanosine(34) in tRNA + guanine [RHEA:24104]
Member: S-adenosylmethionine:tRNA ribosyltransferase-isomerase (EC 2.4.99.17). Genes: queA (D7Z94_20395, A0A3B0BZW6)
  7-aminomethyl-7-carbaguanosine(34) in tRNA + S-adenosyl-L-methionine = epoxyqueuosine(34) in tRNA + adenine + L-methionine + 2 H(+) [RHEA:32155]
Member: epoxyqueuosine reductase (EC 1.17.99.6). Genes: queG (D7Z94_14530, A0A3B0C693)
  epoxyqueuosine(34) in tRNA + AH2 = queuosine(34) in tRNA + A + H2O [RHEA:32159]
